Organism: Clostridium cavendishii DSM 21758. Proteins placed by automatic annotation (unreviewed entries).

Member. Genes: SAMN02745163_01614 (A0A1M6HX13)
  C-terminal L-cysteinyl-[HypE protein] + carbamoyl phosphate + ATP + H2O = C-terminal S-carboxamide-L-cysteinyl-[HypE protein] + AMP + phosphate + diphosphate + H(+) [RHEA:55636]

Pathway: [NiFe] hydrogenase maturation (protein modification) in Clostridium cavendishii DSM 21758.
